Organism: Ploceus nigricollis. Proteins placed by automatic annotation (unreviewed entries).

Member: sphingomyelin phosphodiesterase (EC 3.1.4.12). Genes: Smpd3 (PLONIG_R13392, A0A7L0YRQ9)
  a sphingomyelin + H2O = phosphocholine + an N-acylsphing-4-enine + H(+) [RHEA:19253]
  an N-(acyl)-sphingosylphosphocholine + H2O = an N-acyl-sphingoid base + phosphocholine + H(+) [RHEA:45300]
  1-O-octadecyl-sn-glycero-3-phosphocholine + H2O = 1-O-octadecyl-sn-glycerol + phosphocholine + H(+) [RHEA:39923]
  a sphingosylphosphocholine + H2O = a sphingoid base + phosphocholine + H(+) [RHEA:45296]
  1-hexadecanoyl-sn-glycero-3-phosphocholine + H2O = 1-hexadecanoyl-sn-glycerol + phosphocholine + H(+) [RHEA:41119]
  N-(hexadecanoyl)-sphing-4-enine-1-phosphocholine + H2O = N-hexadecanoylsphing-4-enine + phosphocholine + H(+) [RHEA:45644]
  N-(15Z-tetracosenoyl)sphing-4-enine-1-phosphocholine + H2O = N-(15Z-tetracosenoyl)-sphing-4-enine + phosphocholine + H(+) [RHEA:45320]
  N-(tetracosanoyl)-sphing-4-enine-1-phosphocholine + H2O = N-tetracosanoyl-sphing-4-enine + phosphocholine + H(+) [RHEA:45324]
Member: ceramidase (EC 3.5.1.23). Genes: Acer1 (PLONIG_R02501, A0A7L0YE47), Acer3 (PLONIG_R02197, A0A7L0YX87), Acer2 (PLONIG_R09915, A0A7L0Z4Y8)
  an N-acylsphing-4-enine + H2O = sphing-4-enine + a fatty acid [RHEA:20856]
  N-(9Z-octadecenoyl)-sphing-4-enine + H2O = sphing-4-enine + (9Z)-octadecenoate [RHEA:41299]
  an N-acylsphinganine + H2O = sphinganine + a fatty acid [RHEA:33551]
Member. Genes: Cers5 (PLONIG_R08261, A0A7L0Y6J3), Cers6 (PLONIG_R09169, A0A7L0YHA9), Cers4 (PLONIG_R01766, A0A7L0Z093)
  sphinganine + octadecanoyl-CoA = N-(octadecanoyl)-sphinganine + CoA + H(+) [RHEA:36547]
Member. Genes: Ugcg (PLONIG_R05848, A0A7L0Y4X2)
  N-(9Z-octadecenoyl)-sphing-4-enine + UDP-alpha-D-xylose = beta-D-xylosyl-(1<->1')-N-(9Z-octadecenoyl)-sphing-4-enine + UDP + H(+) [RHEA:70247]
  UDP-alpha-D-xylose + an N-acylsphing-4-enine = a beta-D-xylosyl-(1<->1')-N-acylsphing-4-enine + UDP + H(+) [RHEA:70243]
Other members. Genes: Sptssb_0 (PLONIG_R02597, A0A7L0Y9S3), Sptssb_1 (PLONIG_R07430, A0A7L0YWZ1)

Pathway: sphingolipid metabolism (lipid metabolism) in Ploceus nigricollis.
